L-threonine degradation via oxydo-reductase pathway in Yersinia pseudotuberculosis IP 32953

Class: Amino-acid degradation. Proteins placed by automatic annotation (unreviewed entries).

Sub-pathway: glycine from L-threonine
Step 2 of 2: glycine C-acetyltransferase (EC 2.3.1.29). Genes: kbl (YPTB0056, Q66GC6)
  glycine + acetyl-CoA = (2S)-2-amino-3-oxobutanoate + CoA [RHEA:20736]
